A KEGG organism pathway
Organism: Sulfitobacter alexandrii (Prokaryotes > Bacteria > Alphaproteobacteria > Sulfitobacter)
Derived from the reference map by orthology, which does not show that the pathway is active here.

[Interactions and regulation (reference wiring, genes placed by orthology)]
Orthophosphate is linked to BOO69_08585 [phoR] (relation type not given).
BOO69_08585 [phoR] activates BOO69_08615 [phoB] by phosphorylation.
Potassium cation is linked to BOO69_07380 [envZ] (relation type not given).
BOO69_07380 [envZ] activates BOO69_00500 [ompR] by phosphorylation.
BOO69_15245 [tctE] activates BOO69_15240 [tctD] by phosphorylation.
BOO69_15240 [tctD] induces expression of BOO69_08985 [tctA] group (BOO69_08985 [tctA], BOO69_11050 [tctA], BOO69_14285 [tctA], BOO69_15225 [tctA], BOO69_18685 [tctA]), BOO69_11055 [tctB] group (BOO69_11055 [tctB], BOO69_14290 [tctB], BOO69_15230 [tctB], BOO69_18690 [tctB]) and BOO69_11060 [tctC]/BOO69_15235 [tctC]/BOO69_18695 [tctC].
BOO69_15990 [glnD] activates BOO69_01030 [glnB]/BOO69_11395 [glnB].
BOO69_01030 [glnB]/BOO69_11395 [glnB] activates BOO69_07730 [glnL].
BOO69_07730 [glnL] activates BOO69_07735 [glnG] by phosphorylation.
BOO69_07735 [glnG] induces expression of BOO69_02340 [glnA] group (BOO69_02340 [glnA], BOO69_03100 [glnA], BOO69_05510 [glnA], BOO69_05520 [glnA], BOO69_11040 [glnA], BOO69_11400 [glnA]).
Nitrogen is linked to BOO69_07730 [glnL] and BOO69_07740 [ntrY] (relation type not given).
BOO69_07740 [ntrY] activates BOO69_07745 [ntrX] by phosphorylation.
Succinate/(S)-Malate/L-Aspartate is linked to BOO69_07055 [dctB]/BOO69_07500 [dctB]/BOO69_14315 [dctB] (relation type not given).
BOO69_07055 [dctB]/BOO69_07500 [dctB]/BOO69_14315 [dctB] activates BOO69_07060 [dctD]/BOO69_14310 [dctD] by phosphorylation.
BOO69_01760 [chvG] activates BOO69_01755 [chvI] by phosphorylation.
The complex of BOO69_08790 [cheA] + BOO69_12425 [mcp] + BOO69_08795 [cheW] activates BOO69_08785 [cheY]/BOO69_08805 [cheY] and BOO69_08820 [cheB] by phosphorylation.
BOO69_08820 [cheB] inhibits BOO69_12425 [mcp] by demethylation.
BOO69_08800 [cheR] activates BOO69_12425 [mcp] by methylation.
BOO69_05630 [pleD] is linked to 3',5'-Cyclic diGMP (relation type not given).
BOO69_08660 [chpT] activates BOO69_09190 [ctrA] by phosphorylation.
BOO69_17880 [regB] activates BOO69_17870 [regA] by phosphorylation.
BOO69_17870 [regA] induces expression of BOO69_19375 [pufM] group (BOO69_19375 [pufM], BOO69_19380 [pufL], BOO69_19385 [pufA], BOO69_19390 [pufB]), BOO69_19160 [puhA], BOO69_15695 [CYC], BOO69_00580 [UQCRFS1], BOO69_00585 [CYTB] and BOO69_00590 [CYC1].

[Genes]
BOO69_08585: two-component sensor histidine kinase [K07636; EC 2.7.13.3]
BOO69_08615: phosphate regulon transcriptional regulatory protein PhoB [K07657]
BOO69_00520: alkaline phosphatase [K01113; EC 3.1.3.1]
[EC:3.1.3.1]
BOO69_08590: phosphonate ABC transporter substrate-binding protein [K02040]
BOO69_18390: cell envelope biogenesis protein OmpA [K02040]
BOO69_07380: two-component sensor histidine kinase [K07638; EC 2.7.13.3]
BOO69_00500: DNA-binding response regulator [K07659]
BOO69_03370: trypsin [K04771; EC 3.4.21.107]
BOO69_05845: serine protease [K04771; EC 3.4.21.107]
BOO69_15245: histidine kinase [K07649; EC 2.7.13.3]
BOO69_15240: DNA-binding response regulator [K07774]
BOO69_08985: hypothetical protein [K07793]
BOO69_11050: hypothetical protein [K07793]
BOO69_14285: C4-dicarboxylate ABC transporter permease [K07793]
BOO69_15225: tripartite tricarboxylate transporter TctA [K07793]
BOO69_18685: hypothetical protein [K07793]
BOO69_11055: hypothetical protein [K07794]
BOO69_14290: hypothetical protein [K07794]
BOO69_15230: hypothetical protein [K07794]
BOO69_18690: hypothetical protein [K07794]
BOO69_11060: transporter [K07795]
BOO69_15235: tricarboxylic transporter [K07795]
BOO69_18695: hypothetical protein [K07795]
BOO69_07905: heme
BOO69_00005: chromosomal replication initiation protein DnaA [K02313]
BOO69_07470: hypothetical protein [K14205; EC 2.3.2.3]
BOO69_01760: histidine kinase [K14980; EC 2.7.13.3]
BOO69_01755: DNA-binding response regulator [K14981]
BOO69_02560: DNA-binding response regulator [K07684]
BOO69_02815: hypothetical protein [K07684]
BOO69_00295: hypothetical protein [K02651]
BOO69_12895: hypothetical protein [K02651]
BOO69_12900: hypothetical protein [K02651]
BOO69_12905: Flp pilus assembly protein CpaB [K02279]
BOO69_12910: general secretion pathway protein [K02280]
BOO69_00275: hypothetical protein [K02282]
BOO69_12920: pilus assembly protein CpaE [K02282]
BOO69_00270: type II secretion system protein E [K02283; EC 7.4.2.8]
BOO69_12925: type II secretion system protein E [K02283; EC 7.4.2.8]
BOO69_00265: hypothetical protein [K12510]
BOO69_12930: pilus assembly protein TadB [K12510]
BOO69_00260: hypothetical protein [K12511]
BOO69_12935: pilus assembly protein TadC [K12511]
BOO69_15990: [protein-PII] uridylyltransferase [K00990; EC 2.7.7.59]
BOO69_01030: transcriptional regulator [K04751]
BOO69_11395: transcriptional regulator [K04751]
BOO69_07730: PAS domain-containing sensor histidine kinase [K07708; EC 2.7.13.3]
BOO69_07735: nitrogen regulation protein NR(I) [K07712]
BOO69_02340: glutamine synthetase [K01915; EC 6.3.1.2]
BOO69_03100: glutamine synthetase [K01915; EC 6.3.1.2]
BOO69_05510: glutamine synthetase [K01915; EC 6.3.1.2]
BOO69_05520: glutamine synthetase [K01915; EC 6.3.1.2]
BOO69_11040: glutamine synthetase [K01915; EC 6.3.1.2]
BOO69_11400: type I glutamate--ammonia ligase [K01915; EC 6.3.1.2]
BOO69_07740: PAS domain-containing sensor histidine kinase [K13598; EC 2.7.13.3]
BOO69_07745: sigma-54-dependent Fis family transcriptional regulator [K13599]
BOO69_02375: hypothetical protein [K00626; EC 2.3.1.9]
BOO69_04350: acetyl-CoA acetyltransferase [K00626; EC 2.3.1.9]
BOO69_15075: acetyl-CoA acetyltransferase [K00626; EC 2.3.1.9]
BOO69_15785: acetyl-CoA acetyltransferase [K00626; EC 2.3.1.9]
BOO69_16590: acetyl-CoA acetyltransferase [K00626; EC 2.3.1.9]
BOO69_17580: acetyl-CoA acetyltransferase [K00626; EC 2.3.1.9]
BOO69_07055: C4-dicarboxylate ABC transporter [K10125; EC 2.7.13.3]
BOO69_07500: two-component system sensor histidine kinase [K10125; EC 2.7.13.3]
BOO69_14315: hypothetical protein [K10125; EC 2.7.13.3]
BOO69_07060: sigma-54-dependent Fis family transcriptional regulator [K10126]
BOO69_14310: sigma-54-dependent Fis family transcriptional regulator [K10126]
BOO69_08800: hypothetical protein [K00575; EC 2.1.1.80]
BOO69_12425: hypothetical protein [K03406]
BOO69_08795: chemotaxis protein CheW [K03408]
BOO69_08790: chemotaxis protein CheA [K03407; EC 2.7.13.3]
BOO69_08785: response regulator [K03413]
BOO69_08805: hypothetical protein [K03413]
BOO69_08820: hypothetical protein [K03412; EC 3.1.1.61, 3.5.1.44]
BOO69_05630: diguanylate cyclase response regulator [K02488; EC 2.7.7.65]
BOO69_08660: histidine phosphotransferase [K13588]
BOO69_09190: DNA-binding response regulator [K13584]
BOO69_00735: C4-dicarboxylate ABC transporter substrate-binding protein [K11688]
BOO69_00750: TRAP transporter [K11688]
BOO69_02435: hypothetical protein [K11688]
BOO69_02790: C4-dicarboxylate ABC transporter substrate-binding protein [K11688]
BOO69_02895: C4-dicarboxylate ABC transporter substrate-binding protein [K11688]
BOO69_02980: hypothetical protein [K11688]
BOO69_03095: C4-dicarboxylate ABC transporter [K11688]
BOO69_04640: C4-dicarboxylate ABC transporter substrate-binding protein [K11688]
BOO69_07065: C4-dicarboxylate ABC transporter [K11688]
BOO69_09770: ABC transporter substrate-binding protein [K11688]
BOO69_11780: C4-dicarboxylate ABC transporter [K11688]
BOO69_13235: C4-dicarboxylate ABC transporter substrate-binding protein [K11688]
BOO69_15130: C4-dicarboxylate ABC transporter [K11688]
BOO69_15605: C4-dicarboxylate ABC transporter [K11688]
BOO69_17300: ABC transporter substrate-binding protein [K11688]
BOO69_18995: hypothetical protein [K11688]
BOO69_20040: hypothetical protein [K11688]
BOO69_20115: hypothetical protein [K11688]
BOO69_20585: ABC transporter substrate-binding protein [K11688]
BOO69_20660: C4-dicarboxylate ABC transporter substrate-binding protein [K11688]
BOO69_20800: C4-dicarboxylate ABC transporter substrate-binding protein [K11688]
BOO69_21285: C4-dicarboxylate ABC transporter substrate-binding protein [K11688]
BOO69_21445: hypothetical protein [K11688]
BOO69_21525: hypothetical protein [K11688]
BOO69_22200: hypothetical protein [K11688]
BOO69_00730: ABC transporter substrate-binding protein [K11689]
BOO69_02780: hypothetical protein [K11689]
BOO69_02890: C4-dicarboxylate ABC transporter permease [K11689]
BOO69_02985: hypothetical protein [K11689]
BOO69_03085: C4-dicarboxylate ABC transporter [K11689]
BOO69_04635: C4-dicarboxylate ABC transporter [K11689]
BOO69_07070: TRAP transporter small permease protein [K11689]
BOO69_11785: hypothetical protein [K11689]
BOO69_13230: C4-dicarboxylate ABC transporter [K11689]
BOO69_15125: C4-dicarboxylate ABC transporter permease [K11689]
BOO69_15600: C4-dicarboxylate ABC transporter permease [K11689]
BOO69_17295: hypothetical protein [K11689]
BOO69_19005: hypothetical protein [K11689]
BOO69_20045: hypothetical protein [K11689]
BOO69_20120: hypothetical protein [K11689]
BOO69_20575: C4-dicarboxylate ABC transporter permease [K11689]
BOO69_20665: TRAP transporter [K11689]
BOO69_20790: C4-dicarboxylate ABC transporter substrate-binding protein [K11689]
BOO69_21275: C4-dicarboxylate ABC transporter permease [K11689]
BOO69_21450: hypothetical protein [K11689]
BOO69_21535: hypothetical protein [K11689]
BOO69_00725: C4-dicarboxylate ABC transporter permease [K11690]
BOO69_00760: TRAP transporter [K11690]
BOO69_02370: tripartite transporter [K11690]
BOO69_02445: hypothetical protein [K11690]
BOO69_02785: C4-dicarboxylate ABC transporter permease [K11690]
BOO69_02885: C4-dicarboxylate ABC transporter [K11690]
BOO69_02990: hypothetical protein [K11690]
BOO69_03090: C4-dicarboxylate ABC transporter [K11690]
BOO69_04630: C4-dicarboxylate ABC transporter permease [K11690]
BOO69_07075: C4-dicarboxylate ABC transporter permease [K11690]
BOO69_11790: C4-dicarboxylate ABC transporter permease [K11690]
BOO69_13225: C4-dicarboxylate ABC transporter permease [K11690]
BOO69_15120: C4-dicarboxylate ABC transporter permease [K11690]
BOO69_15595: C4-dicarboxylate ABC transporter permease [K11690]
BOO69_17290: C4-dicarboxylate ABC transporter permease [K11690]
BOO69_19000: hypothetical protein [K11690]
BOO69_20050: TRAP dicarboxylate transporter subunit DctM [K11690]
BOO69_20125: C4-dicarboxylate ABC transporter permease [K11690]
BOO69_20580: C4-dicarboxylate ABC transporter [K11690]
BOO69_20655: transporter [K11690]
BOO69_20795: C4-dicarboxylate ABC transporter [K11690]
BOO69_21280: C4-dicarboxylate ABC transporter [K11690]
BOO69_21455: C4-dicarboxylate ABC transporter permease [K11690]
BOO69_21530: C4-dicarboxylate ABC transporter permease [K11690]
BOO69_22205: hypothetical protein [K11690]
BOO69_06175: glutaminase [K01425; EC 3.5.1.2]
BOO69_17880: two-component sensor histidine kinase [K15011; EC 2.7.13.3]
BOO69_17870: two-component system response regulator [K15012]
BOO69_19375: photosynthetic reaction center subunit M [K08929]
BOO69_19380: photosynthetic reaction center subunit L [K08928]
BOO69_19385: light-harvesting protein [K08926]
BOO69_19390: light-harvesting protein [K08927]
BOO69_19160: photosynthetic reaction center subunit H [K13991]
BOO69_00580: ubiquinol-cytochrome c reductase iron-sulfur subunit [K00411; EC 7.1.1.8]
BOO69_00585: cytochrome b [K00412]
BOO69_00590: cytochrome c1 [K00413]
BOO69_15695: cytochrome c family protein [K08738]
BOO69_19340: cytochrome

This pathway is Two-component system - Sulfitobacter alexandrii.
KEGG pathway suam02020
Class: Environmental Information Processing > Signal transduction

Two-component signal transduction systems enable bacteria to sense, respond, and adapt to changes in their environment or in their intracellular state. Each two-component system consists of a sensor protein-histidine kinase (HK) and a response regulator (RR). In the prototypical two-component pathway, the sensor HK phosphorylates its own conserved His residue in response to a signal(s) in the environment. Subsequently, the phosphoryl group of HK is transferred onto a specific Asp residue on the RR. The activated RR can then effect changes in cellular physiology, often by regulating gene expression. Two-component pathways thus often enable cells to sense and respond to stimuli by inducing changes in transcription.
